# Naphthalene degradation - Methyloligella sp. GL2
KEGG pathway metg00626
Organism: Methyloligella sp. GL2 (Prokaryotes > Bacteria > Alphaproteobacteria > Methyloligella)
Genes are placed on KEGG's reference pathway by orthology. The organism may not use every step.
Class: Metabolism > Xenobiotics biodegradation and metabolism

Reactions:
- 1-Hydroxymethylnaphthalene => 1-Naphthaldehyde. 1-Hydroxymethylnaphthalene + NAD+ <=> 1-Naphthaldehyde + NADH + H+ (R06917, EC 1.1.1.1). Catalysed by alcohol dehydrogenase, propanol-preferring: adhP (HT051_02895), HT051_06610, HT051_14390.
- (2-Naphthyl)methanol => 2-Naphthaldehyde. (2-Naphthyl)methanol + NAD+ <=> 2-Naphthaldehyde + NADH + H+ (R06927, EC 1.1.1.1). Catalysed by alcohol dehydrogenase, propanol-preferring: adhP, HT051_06610, HT051_14390.
